Organism: Mycobacterium bohemicum. Proteins placed by automatic annotation (unreviewed entries).

Member: glutamate--cysteine ligase (EC 6.3.2.2). Genes: egtA (AWB93_07025, A0A1X1R974)
  L-cysteine + L-glutamate + ATP = gamma-L-glutamyl-L-cysteine + ADP + phosphate + H(+) [RHEA:13285]
Member: L-histidine N(alpha)-methyltransferase (EC 2.1.1.44). Genes: egtD (AWB93_07040, A0A1X1R9G0)
  L-histidine + 3 S-adenosyl-L-methionine = hercynine + 3 S-adenosyl-L-homocysteine + 3 H(+) [RHEA:38471]
Member: gamma-glutamyl hercynylcysteine S-oxide synthase (EC 1.14.99.50). Genes: egtB (AWB93_07030, A0A1X1R915)
  gamma-L-glutamyl-L-cysteine + hercynine + O2 = gamma-L-glutamyl-hercynylcysteine S-oxide + H2O [RHEA:42672]
Member: gamma-glutamyl hercynylcysteine S-oxide hydrolase (EC 3.5.1.118). Genes: egtC (AWB93_07035, A0A1X1R902)
  gamma-L-glutamyl-hercynylcysteine S-oxide + H2O = S-(hercyn-2-yl)-L-cysteine S-oxide + L-glutamate [RHEA:42684]
Member: hercynylcysteine S-oxide lyase (EC 4.4.1.36). Genes: egtE (AWB93_07045, A0A1X1R8X3)
  S-(hercyn-2-yl)-L-cysteine S-oxide + AH2 + H(+) = ergothioneine + pyruvate + A + NH4(+) [RHEA:42688]

Pathway: ergothioneine biosynthesis (amino-acid biosynthesis) in Mycobacterium bohemicum.
